Protein export - Staphylococcus taiwanensis
KEGG pathway stas03060
Organism: Staphylococcus taiwanensis (Prokaryotes > Bacteria > Bacilli > Staphylococcus)
Derived from the reference map by orthology, which does not show that the pathway is active here.
Class: Genetic Information Processing > Folding, sorting and degradation

Genes
* secY2 (HYI43_01465): accessory Sec system protein translocase subunit SecY2 [K03076]
* secY (HYI43_03890): preprotein translocase subunit SecY [K03076]
* secE (HYI43_11085): preprotein translocase subunit SecE [K03073]
* secG (HYI43_09750): preprotein translocase subunit SecG [K03075]
* secDF (HYI43_05940): protein translocase subunit SecDF [K12257]
* yajC (HYI43_05935): preprotein translocase subunit YajC [K03210]
* yidC (HYI43_02895): membrane protein insertase YidC [K03217]
* yidC (HYI43_04495): membrane protein insertase YidC [K03217]
* secA2 (HYI43_01485): accessory Sec system translocase SecA2 [K03070; EC 7.4.2.8]
* secA (HYI43_09895): preprotein translocase subunit SecA [K03070; EC 7.4.2.8]
* ffh (HYI43_07785): signal recognition particle protein [K03106; EC 3.6.5.4]
* ffs (HYI43_11625): signal recognition particle sRNA large type [K01983]
* ftsY (HYI43_07795): signal recognition particle-docking protein FtsY [K03110]
* HYI43_03240: twin-arginine translocase TatA/TatE family subunit [K03116]
* tatC (HYI43_03235): twin-arginine translocase subunit TatC [K03118]
* lepB (HYI43_09290): signal peptidase I [K03100; EC 3.4.21.89]
* lepB (HYI43_09295): signal peptidase I [K03100; EC 3.4.21.89]
* lepB (HYI43_12020): signal peptidase I [K03100; EC 3.4.21.89]
* lspA (HYI43_07995): signal peptidase II [K03101; EC 3.4.23.36]
